Pathway: Metabolism of xenobiotics by cytochrome P450 - Brugia malayi (filaria)
KEGG pathway bmy00980
Organism: Brugia malayi (filaria) (Eukaryotes > Animals > other Ecdysozoa > Nematodes)
The steps and any description are KEGG's general ones. This genome's genes are matched to them by orthology.
Class: Metabolism > Xenobiotics biodegradation and metabolism

Reactions:
(1R,2S)-Naphthalene 1,2-oxide => (1R)-Hydroxy-(2R)-glutathionyl-1,2-dihydronaphthalene. (1R,2S)-Naphthalene 1,2-oxide + Glutathione <=> (1R)-Hydroxy-(2R)-glutathionyl-1,2-dihydronaphthalene (R07002, EC 2.5.1.18). Catalysed by glutathione S-transferase: Bm9963 (BM_BM9963), Bm17385 (BM_BM17385); glutathione S-transferase P: Bma-gst-1 (BM_BM5414).
(1S,2R)-Naphthalene 1,2-oxide => (1R)-Glutathionyl-(2R)-hydroxy-1,2-dihydronaphthalene. (1S,2R)-Naphthalene 1,2-oxide + Glutathione <=> (1R)-Glutathionyl-(2R)-hydroxy-1,2-dihydronaphthalene (R07003, EC 2.5.1.18). Catalysed by glutathione S-transferase: Bm9963, Bm17385; glutathione S-transferase P: Bma-gst-1.
(1S,2R)-Naphthalene 1,2-oxide => (1S)-Hydroxy-(2S)-glutathionyl-1,2-dihydronaphthalene. (1S,2R)-Naphthalene 1,2-oxide + Glutathione <=> (1S)-Hydroxy-(2S)-glutathionyl-1,2-dihydronaphthalene (R07004, EC 2.5.1.18). Catalysed by glutathione S-transferase: Bm9963, Bm17385; glutathione S-transferase P: Bma-gst-1.
1-Nitronaphthalene-7,8-oxide => 1-Nitro-7-hydroxy-8-glutathionyl-7,8-dihydronaphthalene. 1-Nitronaphthalene-7,8-oxide + Glutathione <=> 1-Nitro-7-hydroxy-8-glutathionyl-7,8-dihydronaphthalene (R07023, EC 2.5.1.18). Catalysed by glutathione S-transferase: Bm9963, Bm17385; glutathione S-transferase P: Bma-gst-1.
1-Nitronaphthalene-7,8-oxide => 1-Nitro-7-glutathionyl-8-hydroxy-7,8-dihydronaphthalene. 1-Nitronaphthalene-7,8-oxide + Glutathione <=> 1-Nitro-7-glutathionyl-8-hydroxy-7,8-dihydronaphthalene (R07024, EC 2.5.1.18). Catalysed by glutathione S-transferase: Bm9963, Bm17385; glutathione S-transferase P: Bma-gst-1.
1-Nitronaphthalene-5,6-oxide => 1-Nitro-5-hydroxy-6-glutathionyl-5,6-dihydronaphthalene. 1-Nitronaphthalene-5,6-oxide + Glutathione <=> 1-Nitro-5-hydroxy-6-glutathionyl-5,6-dihydronaphthalene (R07025, EC 2.5.1.18). Catalysed by glutathione S-transferase: Bm9963, Bm17385; glutathione S-transferase P: Bma-gst-1.
1-Nitronaphthalene-5,6-oxide => 1-Nitro-5-glutathionyl-6-hydroxy-5,6-dihydronaphthalene. 1-Nitronaphthalene-5,6-oxide + Glutathione <=> 1-Nitro-5-glutathionyl-6-hydroxy-5,6-dihydronaphthalene (R07026, EC 2.5.1.18). Catalysed by glutathione S-transferase: Bm9963, Bm17385; glutathione S-transferase P: Bma-gst-1.
Bromobenzene-3,4-oxide => 3,4-Dihydro-3-hydroxy-4-S-glutathionyl bromobenzene. Bromobenzene-3,4-oxide + Glutathione <=> 3,4-Dihydro-3-hydroxy-4-S-glutathionyl bromobenzene (R07069, EC 2.5.1.18). Catalysed by glutathione S-transferase: Bm9963, Bm17385; glutathione S-transferase P: Bma-gst-1.
Bromobenzene-2,3-oxide => 2,3-Dihydro-2-S-glutathionyl-3-hydroxy bromobenzene. Bromobenzene-2,3-oxide + Glutathione <=> 2,3-Dihydro-2-S-glutathionyl-3-hydroxy bromobenzene (R07070, EC 2.5.1.18). Catalysed by glutathione S-transferase: Bm9963, Bm17385; glutathione S-transferase P: Bma-gst-1.
Benzo[a]pyrene-7,8-dihydrodiol => 7,8-Dihydro-7-hydroxy-8-S-glutathionyl-benzo[a]pyrene. Benzo[a]pyrene-7,8-dihydrodiol + Glutathione <=> 7,8-Dihydro-7-hydroxy-8-S-glutathionyl-benzo[a]pyrene + H2O (R07084, EC 2.5.1.18). Catalysed by glutathione S-transferase: Bm9963, Bm17385; glutathione S-transferase P: Bma-gst-1.
Benzo[a]pyrene-4,5-oxide => 4,5-Dihydro-4-hydroxy-5-S-glutathionyl-benzo[a]pyrene. Benzo[a]pyrene-4,5-oxide + Glutathione <=> 4,5-Dihydro-4-hydroxy-5-S-glutathionyl-benzo[a]pyrene (R07083, EC 2.5.1.18). Catalysed by glutathione S-transferase: Bm9963, Bm17385; glutathione S-transferase P: Bma-gst-1.
2,2-Dichloroacetaldehyde => S-(2,2-Dichloro-1-hydroxy)ethyl glutathione. 2,2-Dichloroacetaldehyde + Glutathione <=> S-(2,2-Dichloro-1-hydroxy)ethyl glutathione (R07091, EC 2.5.1.18). Catalysed by glutathione S-transferase: Bm9963, Bm17385; glutathione S-transferase P: Bma-gst-1.
1,1-Dichloroethylene epoxide => 2-(S-Glutathionyl)acetyl chloride. 1,1-Dichloroethylene epoxide + Glutathione <=> 2-(S-Glutathionyl)acetyl chloride + Hydrochloric acid (R07092, EC 2.5.1.18). Catalysed by glutathione S-transferase: Bm9963, Bm17385; glutathione S-transferase P: Bma-gst-1.
2-(S-Glutathionyl)acetyl chloride => 2-(S-Glutathionyl)acetyl glutathione. 2-(S-Glutathionyl)acetyl chloride + Glutathione <=> 2-(S-Glutathionyl)acetyl glutathione + Hydrochloric acid (R07094, EC 2.5.1.18). Catalysed by glutathione S-transferase: Bm9963, Bm17385; glutathione S-transferase P: Bma-gst-1.
Chloroacetyl chloride => S-(2-Chloroacetyl)glutathione. Chloroacetyl chloride + Glutathione <=> S-(2-Chloroacetyl)glutathione + Hydrochloric acid (R07093, EC 2.5.1.18). Catalysed by glutathione S-transferase: Bm9963, Bm17385; glutathione S-transferase P: Bma-gst-1.
Chloral hydrate => Trichloroethanol. Chloral hydrate + NADH + H+ <=> Trichloroethanol + NAD+ + H2O (R07105, EC 1.1.1.1). Catalysed by S-(hydroxymethyl)glutathione dehydrogenase / alcohol dehydrogenase: Bm4674 (BM_BM4674).
Trichloroethanol <=> Trichloroethanol glucuronide. Trichloroethanol + UDP-glucuronate <=> Trichloroethanol glucuronide + UDP (R07106, EC 2.4.1.17). Catalysed by glucuronosyltransferase: Bm17378 (BM_BM17378).
Trichloroethene => S-(1,2-Dichlorovinyl)glutathione. Trichloroethene + Glutathione <=> S-(1,2-Dichlorovinyl)glutathione + Hydrochloric acid (R07100, EC 2.5.1.18). Catalysed by glutathione S-transferase: Bm9963, Bm17385; glutathione S-transferase P: Bma-gst-1.
2-Bromoacetaldehyde => S-(Formylmethyl)glutathione. 2-Bromoacetaldehyde + Glutathione <=> S-(Formylmethyl)glutathione + Hydrobromic acid (R07116, EC 2.5.1.18). Catalysed by glutathione S-transferase: Bm9963, Bm17385; glutathione S-transferase P: Bma-gst-1.
1,2-Dibromoethane => Glutathione episulfonium ion. 1,2-Dibromoethane + Glutathione + H+ <=> Glutathione episulfonium ion + 2 Hydrobromic acid (R07113, EC 2.5.1.18). Catalysed by glutathione S-transferase: Bm9963, Bm17385; glutathione S-transferase P: Bma-gst-1.
Aflatoxin B1-exo-8,9-epoxide => Aflatoxin B1exo-8,9-epoxide-GSH. Aflatoxin B1-exo-8,9-epoxide + Glutathione <=> Aflatoxin B1exo-8,9-epoxide-GSH (R09409, EC 2.5.1.18). Catalysed by glutathione S-transferase: Bm9963, Bm17385; glutathione S-transferase P: Bma-gst-1.
Links 4-(Methylnitrosamino)-1-(3-pyridyl)-1-butanol and 4-(Methylnitrosamino)-1-(3-pyridyl)-1-butanol glucuronide. 4-(Methylnitrosamino)-1-(3-pyridyl)-1-butanol + UDP-glucuronate <=> 4-(Methylnitrosamino)-1-(3-pyridyl)-1-butanol glucuronide + UDP (R09426, EC 2.4.1.17). Catalysed by glucuronosyltransferase: Bm17378.
Links 4-(Methylnitrosamino)-1-(3-pyridyl)-1-butanol and NNAL-N-glucuronide. 4-(Methylnitrosamino)-1-(3-pyridyl)-1-butanol + UDP-glucuronate <=> NNAL-N-glucuronide + UDP (R09427, EC 2.4.1.17). Catalysed by glucuronosyltransferase: Bm17378.

Compounds on the reference map, across all species:
Nicotine; Naphthalene; 1,4-Naphthoquinone; Naphthalene-1,2-diol; 1,2-Dihydronaphthalene-1,2-diol; Chloroacetic acid; Trichloroethene; Aflatoxin B1; Chloral hydrate; Trichloroethanol; Benzo[a]pyrene; Bromobenzene; 1,2-Dibromoethane; TCE epoxide; Dichloroacetate; Trichloroacetate; Aflatoxin B1exo-8,9-epoxide-GSH; 2-Naphthol; 1-Naphthol; 1,1-Dichloroethylene; 1-Nitronaphthalene; 4-Bromophenol; 9-Hydroxybenzo[a]pyrene; 1,2-Naphthoquinone; 1,2-Dihydroxy-3,4-epoxy-1,2,3,4-tetrahydronaphthalene; 1,4-Dihydroxynaphthalene; (1R,2S)-Naphthalene 1,2-oxide; (1S,2R)-Naphthalene 1,2-oxide; 1-Nitrosonaphthalene; N-Hydroxy-1-aminonaphthalene; 1-Naphthylamine; (1R)-Hydroxy-(2R)-glutathionyl-1,2-dihydronaphthalene; (1S)-Hydroxy-(2S)-glutathionyl-1,2-dihydronaphthalene; (1R)-Glutathionyl-(2R)-hydroxy-1,2-dihydronaphthalene; (1R)-Hydroxy-(2R)-N-acetyl-L-cysteinyl-1,2-dihydronaphthalene; (1R)-N-Acetyl-L-cysteinyl-(2R)-hydroxy-1,2-dihydronaphthalene; (1S)-Hydroxy-(2S)-N-acetyl-L-cysteinyl-1,2-dihydronaphthalene; (1R,2R)-3-[(1,2-Dihydro-2-hydroxy-1-naphthalenyl)thio]-2-oxopropanoic acid; 1-Nitronaphthalene-5,6-oxide; 1-Nitro-5,6-dihydroxy-dihydronaphthalene; 1-Nitronaphthalene-7,8-oxide; 1-Nitro-7-hydroxy-8-glutathionyl-7,8-dihydronaphthalene; 1-Nitro-7-glutathionyl-8-hydroxy-7,8-dihydronaphthalene; 1-Nitro-5-hydroxy-6-glutathionyl-5,6-dihydronaphthalene; 1-Nitro-5-glutathionyl-6-hydroxy-5,6-dihydronaphthalene; Bromobenzene-3,4-oxide; Bromobenzene-2,3-oxide; 2-Bromophenol; Bromobenzene-2,3-dihydrodiol; 4-Bromocatechol; Bromobenzene-3,4-dihydrodiol; 4-Bromophenol-2,3-epoxide; 4-Bromo-3,5-cyclohexadiene-1,2-dione; 3,4-Dihydro-3-hydroxy-4-S-glutathionyl bromobenzene; 2,3-Dihydro-2-S-glutathionyl-3-hydroxy bromobenzene; Benzo[a]pyrene-9,10-oxide; Benzo[a]pyrene-7,8-oxide; Benzo[a]pyrene-4,5-oxide; Benzo[a]pyrene-7,8-dihydrodiol; Benzo[a]pyrene-7,8-dihydrodiol-9,10-oxide; 9-Hydroxybenzo[a]pyrene-4,5-oxide; 4,5-Dihydro-4-hydroxy-5-S-glutathionyl-benzo[a]pyrene; 7,8-Dihydro-7-hydroxy-8-S-glutathionyl-benzo[a]pyrene; 1,1-Dichloroethylene epoxide; 2,2-Dichloroacetaldehyde; Chloroacetyl chloride; 2,2-Dichloro-1,1-ethanediol; S-(2,2-Dichloro-1-hydroxy)ethyl glutathione; 2-S-Glutathionyl acetate; 2-(S-Glutathionyl)acetyl glutathione; S-(2-Chloroacetyl)glutathione; 2-(S-Glutathionyl)acetyl chloride; Chloral; Dichloroacetyl chloride; S-(1,2-Dichlorovinyl)glutathione; Trichloroethanol glucuronide; 2-Bromoacetaldehyde; S-(Formylmethyl)glutathione; Thiodiacetic acid; Thiodiacetic acid sulfoxide; Glutathione episulfonium ion; S-(2-Hydroxyethyl)glutathione; S-(2-Hydroxyethyl)-N-acetyl-L-cysteine; S-[2-(N7-Guanyl)ethyl]-N-acetyl-L-cysteine; 4-(N-Nitrosomethylamino)-1-(3-pyridyl)-1-butanone; Aflatoxin M1; 7,12-Dimethylbenz[a]anthracene; 1a,11b-Dihydro-4,9-dimethylbenz[a]anthra[3,4-b]oxirene; trans-3,4-Dihydro-3,4-dihydroxy-7,12-dimethylbenz[a]anthracene; (1aalpha,2beta,3alpha,11calpha)-1a,2,3,11c-Tetrahydro-6,11-dimethylbenzo[6,7]phenanthro[3,4-b]oxirene-2,3-diol; 7-Hydroxymethyl-12-methylbenz[a]anthracene; 7-Hydroxymethyl-12-methylbenz[a]anthracene sulfate; 4-[(Hydroxymethyl)nitrosoamino]-1-(3-pyridinyl)-1-butanone; 4-(Nitrosoamino)-1-(3-pyridinyl)-1-butanone; 4-Hydroxy-1-(3-pyridinyl)-1-butanone; 4-Hydroxy-4-(methylnitrosoamino)-1-(3-pyridinyl)-1-butanone; 4-Oxo-1-(3-pyridyl)-1-butanone; N-Nitrosomethanamine; 3-Succinoylpyridine; 4-(Methylnitrosamino)-1-(3-pyridyl)-1-butanol; 1-(Methylnitrosoamino)-4-(3-pyridinyl)-1,4-butanediol; 5-(3-Pyridyl)-2-hydroxytetrahydrofuran; gamma-Hydroxy-3-pyridinebutanoate; alpha-[3-[(Hydroxymethyl)nitrosoamino]propyl]-3-pyridinemethanol; alpha-[3-(Nitrosoamino)propyl]-3-pyridinemethanol; 1-(3-Pyridinyl)-1,4-butanediol; Aflatoxin Q1; Aflatoxin B1-exo-8,9-epoxide; Aflatoxin B1 diol; Aflatoxin B1 dialdehyde; 6-[2,3-Dihydroxy-1-(hydroxymethyl)propyl]-1,2-dihydro-7-hydroxy-9-methoxy-cyclopenta[c][1]benzopyran-3,4-dione; 1,2,3,4-Tetrahydro-alpha,7-dihydroxy-beta-(hydroxymethyl)-9-methoxy-3,4-dioxocyclopenta[c][1]benzopyran-6-propanal; alpha-(1,2-Dihydroxyethyl)-1,2,3,4-tetrahydro-7-hydroxy-9-methoxy-3,4-dioxocyclopenta[c][1]benzopyran-6-acetaldehyde; Aflatoxin-M1-8,9-epoxide; Aflatoxin B1-endo-8,9-epoxide; 4-(Methylnitrosamino)-1-(1-oxido-3-pyridinyl)-1-butanone; 4-(Methylnitrosamino)-1-(3-pyridyl-N-oxide)-1-butanol; 7,12-Dimethylbenz[a]anthracene 5,6-oxide; 4-(Methylnitrosamino)-1-(3-pyridyl)-1-butanol glucuronide; NNAL-N-glucuronide; trans-5,6-Dihydro-5,6-dihydroxy-7,12-dimethylbenz[a]anthracene
